Organism: Cenchrus purpureus
Source: MapMan bin assignment (PLAZA 5.0)

Coat protein II (COPII) coatomer machinery (42):
GWHGAORA034180, GWHGAORA047877, GWHGAORA042350, GWHGAORA040796, GWHGAORA006049, GWHGAORA017713, GWHGAORA036676, GWHGAORA035145, GWHGAORA040759, GWHGAORA014843, GWHGAORA011726, GWHGAORA041814, GWHGAORA064285, GWHGAORA035070, GWHGAORA047762, GWHGAORA053973, GWHGAORA049767, GWHGAORA042247, GWHGAORA019588, GWHGAORA005730, GWHGAORA008001, GWHGAORA007897, GWHGAORA011676, GWHGAORA034130, GWHGAORA001278,
GWHGAORA033150, GWHGAORA037393, GWHGAORA011737, GWHGAORA057921, GWHGAORA056016, GWHGAORA050975, GWHGAORA001873, GWHGAORA007989, GWHGAORA053962, GWHGAORA029819, GWHGAORA001308, GWHGAORA014112, GWHGAORA027589, GWHGAORA009082, GWHGAORA047202, GWHGAORA049817, GWHGAORA043385

Protein cargo receptor activities (32):
GWHGAORA037091 GWHGAORA035273 GWHGAORA059257 GWHGAORA027388 GWHGAORA048202 GWHGAORA053150 GWHGAORA060868 GWHGAORA047826 GWHGAORA035200 GWHGAORA036639 GWHGAORA012128 GWHGAORA001892 GWHGAORA036657 GWHGAORA006207 GWHGAORA050963 GWHGAORA016903 GWHGAORA056134 GWHGAORA017491 GWHGAORA007619 GWHGAORA056127 GWHGAORA019598 GWHGAORA017477 GWHGAORA060932 GWHGAORA025411 GWHGAORA027699
GWHGAORA016873 GWHGAORA007942 GWHGAORA006225 GWHGAORA014089 GWHGAORA019576 GWHGAORA055818 GWHGAORA049668

Tethering (23):
GWHGAORA003370 GWHGAORA004295 GWHGAORA004307 GWHGAORA006109 GWHGAORA006131 GWHGAORA017323 GWHGAORA017362 GWHGAORA022361 GWHGAORA023019 GWHGAORA024430 GWHGAORA024439 GWHGAORA034246 GWHGAORA034288 GWHGAORA038330 GWHGAORA039212 GWHGAORA040700 GWHGAORA040706 GWHGAORA049745 GWHGAORA053578 GWHGAORA053599 GWHGAORA059809 GWHGAORA061656 GWHGAORA062236

MapMan bin: Vesicle trafficking > ER export trafficking
Identifier: 22.1
Parent bin: Vesicle trafficking
Child terms with annotated genes: Vesicle trafficking > ER export trafficking > Coat protein II (COPII) coatomer machinery (42); Vesicle trafficking > ER export trafficking > protein cargo receptor activities (32); Vesicle trafficking > ER export trafficking > vesicle tethering (23)
